Coenzyme metabolism > iron-sulfur cluster assembly machinery > plastidial SUF system
Physcomitrium patens, MapMan bin assignment (PLAZA 5.0)

Identifier: 7.11.1
Parent bin: Coenzyme metabolism > iron-sulfur cluster assembly machinery
Child terms with annotated genes: Coenzyme metabolism > iron-sulfur cluster assembly machinery > plastidial SUF system > assembly phase (13); Coenzyme metabolism > iron-sulfur cluster assembly machinery > plastidial SUF system > transfer phase (9)

Coenzyme metabolism > iron-sulfur cluster assembly machinery > plastidial SUF system > assembly phase (13):
- Pp3c4_5260
- LOC112276248 (cysteine desulfurase 1, chloroplastic)
- Pp3c18_6420
- LOC112273207 (uncharacterized LOC112273207)
- LOC112289924 (protein ABCI7, chloroplastic)
- LOC112291984 (uncharacterized LOC112291984)
- LOC112294036 (putative ATP-dependent transporter ycf16)
- LOC112282577 (sufE-like protein 1, chloroplastic/mitochondrial)
- LOC112275178 (quinolinate synthase, chloroplastic)
- LOC112295930 (ABC transporter I family member 6, chloroplastic-like)
- LOC112276513 (cysteine desulfurase 1, chloroplastic)
- LOC112295737 (quinolinate synthase, chloroplastic)
- LOC112283311 (sufE-like protein 1, chloroplastic/mitochondrial)

Coenzyme metabolism > iron-sulfur cluster assembly machinery > plastidial SUF system > transfer phase (9):
- LOC112272814 (fe-S cluster assembly factor HCF101, chloroplastic)
- LOC112278792 (uncharacterized LOC112278792)
- LOC112281802 (protein BOLA2)
- LOC112283922 (uncharacterized LOC112283922)
- LOC112286227 (putative transferase At1g60990, chloroplastic)
- LOC112291578 (nifU-like protein 2, chloroplastic)
- LOC112291812 (protein BOLA4, chloroplastic/mitochondrial)
- LOC112291933 (uncharacterized LOC112291933)
- LOC112295840 (uncharacterized protein ycf83)
